Organism: Pseudomonas indica. Proteins placed by automatic annotation (unreviewed entries).

Sub-pathway: IMP from 5-formamido-1-(5-phospho-D-ribosyl)imidazole-4-carboxamide
Step 1 of 1: IMP cyclohydrolase (EC 3.5.4.10); phosphoribosylaminoimidazolecarboxamide formyltransferase (EC 2.1.2.3). Genes: purH (SAMN05216186_12126, A0A1G9K246)
  IMP + H2O = 5-formamido-1-(5-phospho-D-ribosyl)imidazole-4-carboxamide [RHEA:18445]
  (6R)-10-formyltetrahydrofolate + 5-amino-1-(5-phospho-beta-D-ribosyl)imidazole-4-carboxamide = 5-formamido-1-(5-phospho-D-ribosyl)imidazole-4-carboxamide + (6S)-5,6,7,8-tetrahydrofolate [RHEA:22192]

Sub-pathway: N(1)-(5-phospho-D-ribosyl)glycinamide from 5-phospho-alpha-D-ribose 1-diphosphate
Step 1 of 2: amidophosphoribosyltransferase (EC 2.4.2.14). Genes: purF (SAMN05216186_10794, A0A1G9C224)
  5-phospho-beta-D-ribosylamine + L-glutamate + diphosphate = 5-phospho-alpha-D-ribose 1-diphosphate + L-glutamine + H2O [RHEA:14905]
Step 2 of 2: phosphoribosylamine--glycine ligase (EC 6.3.4.13). Genes: purD (SAMN05216186_12127, A0A1G9K2Q9)
  5-phospho-beta-D-ribosylamine + glycine + ATP = N(1)-(5-phospho-beta-D-ribosyl)glycinamide + ADP + phosphate + H(+) [RHEA:17453]

Sub-pathway: N(2)-formyl-N(1)-(5-phospho-D-ribosyl)glycinamide from N(1)-(5-phospho-D-ribosyl)glycinamide (10-formyl THF route)
Step 1 of 1: phosphoribosylglycinamide formyltransferase 1 (EC 2.1.2.2). Genes: purN (SAMN05216186_102401, A0A1G8VYL0)
  N(1)-(5-phospho-beta-D-ribosyl)glycinamide + (6R)-10-formyltetrahydrofolate = N(2)-formyl-N(1)-(5-phospho-beta-D-ribosyl)glycinamide + (6S)-5,6,7,8-tetrahydrofolate + H(+) [RHEA:15053]

Sub-pathway: N(2)-formyl-N(1)-(5-phospho-D-ribosyl)glycinamide from N(1)-(5-phospho-D-ribosyl)glycinamide (formate route)
Step 1 of 1: phosphoribosylglycinamide formyltransferase 2 (EC 6.3.1.21). Genes: purT (SAMN05216186_11910, A0A1G9JC77)
  N(1)-(5-phospho-beta-D-ribosyl)glycinamide + formate + ATP = N(2)-formyl-N(1)-(5-phospho-beta-D-ribosyl)glycinamide + ADP + phosphate + H(+) [RHEA:24829]

Sub-pathway: 5-amino-1-(5-phospho-D-ribosyl)imidazole from N(2)-formyl-N(1)-(5-phospho-D-ribosyl)glycinamide
Step 1 of 2: phosphoribosylformylglycinamidine synthase (EC 6.3.5.3). Genes: purL (SAMN05216186_11918, A0A1G9JCG8)
  N(2)-formyl-N(1)-(5-phospho-beta-D-ribosyl)glycinamide + L-glutamine + ATP + H2O = 2-formamido-N(1)-(5-O-phospho-beta-D-ribosyl)acetamidine + L-glutamate + ADP + phosphate + H(+) [RHEA:17129]
Step 2 of 2: phosphoribosylformylglycinamidine cyclo-ligase (EC 6.3.3.1). Genes: purM (SAMN05216186_102402, A0A1G8VZ52)
  2-formamido-N(1)-(5-O-phospho-beta-D-ribosyl)acetamidine + ATP = 5-amino-1-(5-phospho-beta-D-ribosyl)imidazole + ADP + phosphate + H(+) [RHEA:23032]

Sub-pathway: 5-amino-1-(5-phospho-D-ribosyl)imidazole-4-carboxylate from 5-amino-1-(5-phospho-D-ribosyl)imidazole (N5-CAIR route)
Step 1 of 2: 5-(carboxyamino)imidazole ribonucleotide synthase (EC 6.3.4.18). Genes: purK (SAMN05216186_13912, A0A1G9PK37)
  5-amino-1-(5-phospho-beta-D-ribosyl)imidazole + hydrogencarbonate + ATP = 5-carboxyamino-1-(5-phospho-D-ribosyl)imidazole + ADP + phosphate + 2 H(+) [RHEA:19317]
Step 2 of 2: 5-(carboxyamino)imidazole ribonucleotide mutase (EC 5.4.99.18). Genes: purE (SAMN05216186_13913, A0A1G9PJY8)
  5-carboxyamino-1-(5-phospho-D-ribosyl)imidazole + H(+) = 5-amino-1-(5-phospho-D-ribosyl)imidazole-4-carboxylate [RHEA:13193]

Sub-pathway: 5-amino-1-(5-phospho-D-ribosyl)imidazole-4-carboxamide from 5-amino-1-(5-phospho-D-ribosyl)imidazole-4-carboxylate
Step 1 of 2: phosphoribosylaminoimidazolesuccinocarboxamide synthase (EC 6.3.2.6). Genes: purC (SAMN05216186_12238, A0A1G9KGD8)
  5-amino-1-(5-phospho-D-ribosyl)imidazole-4-carboxylate + L-aspartate + ATP = (2S)-2-[5-amino-1-(5-phospho-beta-D-ribosyl)imidazole-4-carboxamido]succinate + ADP + phosphate + 2 H(+) [RHEA:22628]
Step 2 of 2: adenylosuccinate lyase (EC 4.3.2.2). Genes: SAMN05216186_13325 (A0A1G9NJX5)
  N(6)-(1,2-dicarboxyethyl)-AMP = fumarate + AMP [RHEA:16853]
  (2S)-2-[5-amino-1-(5-phospho-beta-D-ribosyl)imidazole-4-carboxamido]succinate = 5-amino-1-(5-phospho-beta-D-ribosyl)imidazole-4-carboxamide + fumarate [RHEA:23920]

Sub-pathway: formate from 10-formyl-5,6,7,8-tetrahydrofolate
Step 1 of 1: formyltetrahydrofolate deformylase (EC 3.5.1.10). Genes: purU (SAMN05216186_102462, A0A1G8W6H3), purU (SAMN05216186_1166, A0A1G9HYP2)
  (6R)-10-formyltetrahydrofolate + H2O = (6S)-5,6,7,8-tetrahydrofolate + formate + H(+) [RHEA:19833]

Pathway: IMP biosynthesis via de novo pathway (purine metabolism) in Pseudomonas indica.
